Organism: Leuconostoc litchii. Proteins placed by automatic annotation (unreviewed entries).

Sub-pathway: AMP from IMP
Step 1 of 2: adenylosuccinate synthase (EC 6.3.4.4). Genes: purA (ESZ47_00385, A0A6P2CKQ4)
  IMP + L-aspartate + GTP = N(6)-(1,2-dicarboxyethyl)-AMP + GDP + phosphate + 2 H(+) [RHEA:15753]
Step 2 of 2: adenylosuccinate lyase (EC 4.3.2.2). Genes: purB (ESZ47_00730, A0A6P2CL22)
  (2S)-2-[5-amino-1-(5-phospho-beta-D-ribosyl)imidazole-4-carboxamido]succinate = 5-amino-1-(5-phospho-beta-D-ribosyl)imidazole-4-carboxamide + fumarate [RHEA:23920]
  N(6)-(1,2-dicarboxyethyl)-AMP = fumarate + AMP [RHEA:16853]

Pathway: AMP biosynthesis via de novo pathway (purine metabolism) in Leuconostoc litchii.
